L-lysine biosynthesis via DAP pathway in Methanocaldococcus bathoardescens

Class: Amino-acid biosynthesis. Proteins placed by automatic annotation (unreviewed entries).

Sub-pathway: (S)-tetrahydrodipicolinate from L-aspartate
Step 1 of 4: aspartate kinase (EC 2.7.2.4). Genes: JH146_0802 (A0A076LGR5)
  L-aspartate + ATP = 4-phospho-L-aspartate + ADP [RHEA:23776]
Step 2 of 4: aspartate-semialdehyde dehydrogenase (EC 1.2.1.11). Genes: asd (JH146_1598, A0A076LD47)
  L-aspartate 4-semialdehyde + phosphate + NADP(+) = 4-phospho-L-aspartate + NADPH + H(+) [RHEA:24284]
Step 3 of 4: 4-hydroxy-tetrahydrodipicolinate synthase (EC 4.3.3.7). Genes: dapA (JH146_1558, A0A076LD09)
  L-aspartate 4-semialdehyde + pyruvate = (2S,4S)-4-hydroxy-2,3,4,5-tetrahydrodipicolinate + H2O + H(+) [RHEA:34171]
Step 4 of 4: 4-hydroxy-tetrahydrodipicolinate reductase (EC 1.17.1.8). Genes: dapB (JH146_1337, A0A076LKM5)
  (S)-2,3,4,5-tetrahydrodipicolinate + NAD(+) + H2O = (2S,4S)-4-hydroxy-2,3,4,5-tetrahydrodipicolinate + NADH + H(+) [RHEA:35323]
  (S)-2,3,4,5-tetrahydrodipicolinate + NADP(+) + H2O = (2S,4S)-4-hydroxy-2,3,4,5-tetrahydrodipicolinate + NADPH + H(+) [RHEA:35331]

Sub-pathway: DL-2,6-diaminopimelate from LL-2,6-diaminopimelate
Step 1 of 1: diaminopimelate epimerase (EC 5.1.1.7). Genes: dapF (JH146_0726, A0A076LJ58)
  (2S,6S)-2,6-diaminopimelate = meso-2,6-diaminopimelate [RHEA:15393]

Sub-pathway: L-lysine from DL-2,6-diaminopimelate
Step 1 of 1: diaminopimelate decarboxylase (EC 4.1.1.20). Genes: lysA (JH146_0792, A0A076LGQ4)
  meso-2,6-diaminopimelate + H(+) = L-lysine + CO2 [RHEA:15101]
